# Methane metabolism - Candidatus Kinetoplastidibacterium crithidiae TCC036E
KEGG pathway kct00680
Organism: Candidatus Kinetoplastidibacterium crithidiae TCC036E (Prokaryotes > Bacteria > Betaproteobacteria > Kinetoplastidibacterium)
Derived from the reference map by orthology, which does not show that the pathway is active here.
Class: Metabolism > Energy metabolism

Methane is metabolized principally by methanotrophs and methanogens in the global carbon cycle. Methanotrophs consume methane as the only source of carbon, while methanogens produce methane as a metabolic byproduct. Methylotrophs, which are microorganisms that can obtain energy for growth by oxidizing one-carbon compounds, such as methanol and methane, are situated between methanotrophs and methanogens. Methanogens can obtain energy for growth by converting a limited number of substrates to methane under anaerobic conditions. Three types of methanogenic pathways are known: CO2 to methane, methanol to methane, and acetate to methane. Methanogens use 2-mercaptoethanesulfonate (CoM; coenzyme M) as the terminal methyl carrier in methanogenesis and have four enzymes for CoM biosynthesis. Coenzyme B-Coenzyme M heterodisulfide reductase (Hdr), requiring for the final reaction steps of methanogenic pathway, is divided into two types: cytoplasmic HdrABC in most methanogens and membrane-bound HdrED in Methanosarcina species. In methanotrophs and methyltrophs methane is oxidized to form formaldehyde, which is at the diverging point for further oxidation to CO2 for energy source and assimilation for biosynthesis. There are three pathways that convert formaldehyde to C2 or C3 compounds: serine pathway, ribulose monophosphate pathway, and xylulose monophosphate pathway. The first two pathways are found in prokaryotes and the third is found in yeast. As a special case of methylotrophs, various amines can be used as carbon sources in trimethylamine metabolism.

[Formaldehyde assimilation, xylulose monophosphate pathway (module M00344, partly present)]
1. Formaldehyde => Glycerone. Reaction R01440. No gene is listed for this step.
2. Glycerone => Glycerone phosphate. Reaction R01011. No gene is listed for this step.
3. Glycerone phosphate <=> D-Fructose 1,6-bisphosphate. D-Fructose 1,6-bisphosphate <=> Glycerone phosphate + D-Glyceraldehyde 3-phosphate (R01068, EC 4.1.2.13). Catalysed by fructose-bisphosphate aldolase, class II: CDEE_0356.
4. D-Fructose 1,6-bisphosphate => D-Fructose 6-phosphate. D-Fructose 1,6-bisphosphate + H2O <=> D-Fructose 6-phosphate + Orthophosphate (R00762, EC 3.1.3.11). Catalysed by fructose-1,6-bisphosphatase I: CDEE_0639.

[Further reactions]
- Glycine => L-Serine. 5,10-Methylenetetrahydrofolate + Glycine + H2O <=> Tetrahydrofolate + L-Serine (R00945, EC 2.1.2.1). Catalysed by glycine hydroxymethyltransferase: CDEE_0031.
- 2-Phospho-D-glycerate <=> Phosphoenolpyruvate. 2-Phospho-D-glycerate <=> Phosphoenolpyruvate + H2O (R00658, EC 4.2.1.11). Catalysed by enolase 1/2/3: CDEE_0732.
- Phosphoenolpyruvate => Oxaloacetate. Orthophosphate + Oxaloacetate <=> H2O + Phosphoenolpyruvate + CO2 (R00345, EC 4.1.1.31). Catalysed by phosphoenolpyruvate carboxylase: CDEE_0295.
- Acetate <=> Acetyl-CoA. ATP + Acetate + CoA <=> AMP + Diphosphate + Acetyl-CoA (R00235, EC 6.2.1.1). Catalysed by acetyl-CoA synthetase: CDEE_0738.
- 3-Phosphonooxypyruvate => O-Phospho-L-serine. O-Phospho-L-serine + 2-Oxoglutarate <=> 3-Phosphonooxypyruvate + L-Glutamate (R04173, EC 2.6.1.52). Catalysed by phosphoserine aminotransferase: CDEE_0716.
- L-Serine => 5,10-Methylenetetrahydromethanopterin. L-Serine + 5,6,7,8-Tetrahydromethanopterin <=> 5,10-Methylenetetrahydromethanopterin + Glycine + H2O (R09099, EC 2.1.2.1). Catalysed by glycine hydroxymethyltransferase: CDEE_0031.
- 2-Phospho-D-glycerate <=> 3-Phospho-D-glycerate (R01518, EC 5.4.2.11). Catalysed by 2,3-bisphosphoglycerate-dependent phosphoglycerate mutase: CDEE_0068.
- Pyruvate => Phosphoenolpyruvate. ATP + Pyruvate + H2O <=> AMP + Phosphoenolpyruvate + Orthophosphate (R00199, EC 2.7.9.2). Catalysed by pyruvate, water dikinase: CDEE_0596.

[Compounds on the reference map, across all species]
CO2; Pyruvate; Acetyl-CoA; Acetate; Oxaloacetate; Glycine; Glyoxylate; Formate; L-Serine; Formaldehyde; Phosphoenolpyruvate; L-Tyrosine; D-Fructose 6-phosphate; Tetrahydrofolate; Glycerone phosphate; D-Glyceraldehyde 3-phosphate; Methanol; 5,10-Methylenetetrahydrofolate; (S)-Malate; Hydroxypyruvate; Glycerone; 3-Phospho-D-glycerate; D-Ribulose 5-phosphate; Methylamine; Acetyl phosphate; D-Xylulose 5-phosphate; CO; D-Glycerate; 2-Oxoadipate; D-Fructose 1,6-bisphosphate; Tyramine; Dimethylamine; Trimethylamine; Sulfoacetaldehyde; 2-Phospho-D-glycerate; Methanofuran; Coenzyme F420; Formylmethanofuran; O-Phospho-L-serine; S-Formylglutathione; N-Methyl-L-glutamate; Reduced coenzyme F420; Trimethylamine N-oxide; 5,6,7,8-Tetrahydromethanopterin; 5-Formyl-5,6,7,8-tetrahydromethanopterin; Methane; 3-Phosphonooxypyruvate; Coenzyme M; 2-(Methylthio)ethanesulfonate; 5,10-Methenyltetrahydromethanopterin; L-Malyl-CoA; 5,10-Methylenetetrahydromethanopterin; 5-Methyl-5,6,7,8-tetrahydromethanopterin; Coenzyme B; 5-Amino-6-(1-D-ribitylamino)uracil; Coenzyme M 7-mercaptoheptanoylthreonine-phosphate heterodisulfide; 3-Sulfopyruvate; D-arabino-Hex-3-ulose 6-phosphate; (2R)-O-Phospho-3-sulfolactate; (2R)-3-Sulfolactate; S-(Hydroxymethyl)glutathione; (R)-(Homo)2-citrate; 2-Oxopimelate; 2-Oxosuberate; 7-Oxoheptanoic acid; 7-Mercaptoheptanoic acid; 7-Mercaptoheptanoylthreonine; (-)-threo-Iso(homo)2-citrate; (R)-(Homo)3-citrate; (-)-threo-Iso(homo)3-citrate; 5-Methyl-H4SPT; Tetrahydrosarcinapterin; Coenzyme F420-3; Coenzyme F420-1; Coenzyme F420-0; 7,8-Didemethyl-8-hydroxy-5-deazariboflavin; (2S)-Lactyl-2-diphospho-5'-guanosine; (2S)-2-Phospholactate; cis-(Homo)2-aconitate; cis-(Homo)3-aconitate; gamma-Glutamyltyramine; (5-Formylfuran-3-yl)methyl phosphate; [5-(Aminomethyl)furan-3-yl]methyl phosphate; [5-(Aminomethyl)furan-3-yl]methyl diphosphate; (4-{4-[2-(gamma-L-Glutamylamino)ethyl]phenoxymethyl}furan-2-yl)methanamine; 5-Amino-5-(4-hydroxybenzyl)-6-(D-ribitylimino)-5,6-dihydrouracil; Dehydro coenzyme F420-0; Enolpyruvoyl-2-diphospho-5'-guanosine

[Related pathways]
- Glycolysis / Gluconeogenesis; Pentose phosphate pathway; Glycine, serine and threonine metabolism; Lysine biosynthesis; Glyoxylate and dicarboxylate metabolism; Riboflavin metabolism; Folate biosynthesis
